Pathway: Efferocytosis - Haliotis rubra (blacklip abalone)
KEGG pathway hrj04148
Organism: Haliotis rubra (blacklip abalone) (Eukaryotes > Animals > other Protostomes > Mollusks)
Projected from a reference pathway through KEGG orthologs, so not all of it need apply to this organism.
Class: Cellular Processes > Transport and catabolism

[Interactions and regulation (reference wiring, genes placed by orthology)]
124275872 [CASP3] group (124275872 [CASP3], 124277155 [CASP3], 124280186 [CASP3], 124282813 [CASP3], 124271978 [CASP3], 124284013 [CASP3], 124273441 [CASP3]) activates 124255042 [XKR4_6_7]/124266264 [XKR4_6_7].
124275872 [CASP3] group inhibits 124266219 [DRS2]/124262443 [ATP11].
124255042 [XKR4_6_7]/124266264 [XKR4_6_7] binds 124259754 [BSG].
124255042 [XKR4_6_7]/124266264 [XKR4_6_7] changes state to Phosphatidylserine.
Phosphatidylserine binds 124275702 [MFGE8].
124266219 [DRS2]/124262443 [ATP11] binds 124262079 [TMEM30].
124266219 [DRS2]/124262443 [ATP11] changes state to Phosphatidylserine.
124254573 [ANO4]/124291476 [ANO7] changes state to Phosphatidylserine.
124288688 [CALR] binds 124273921 [LRP1].
124273921 [LRP1] binds 124291418 [GULP1].
124291418 [GULP1] activates 124289302 [RAC1]/124267323 [RAC1].
124289302 [RAC1]/124267323 [RAC1] activates 124267007 [ABCA1]/124284663 [ABCA1].
124275391 [PTK2] phosphorylates 124292085 [BCAR1].
124292085 [BCAR1] binds 124267677 [CRK].
124267677 [CRK] activates 124271646 [DOCK1] by binding.
124271646 [DOCK1] activates 124289302 [RAC1]/124267323 [RAC1].
124252956 [MEGF10_11] group (124252956 [MEGF10_11], 124253020 [MEGF10_11], 124253720 [MEGF10_11], 124265993 [MEGF10_11], 124288945 [MEGF10_11], 124255087 [MEGF10_11], 124290724 [MEGF10_11], 124290818 [MEGF10_11], 124292115 [MEGF10_11], 124269300 [MEGF10_11], 124262844 [MEGF10_11], 124262847 [MEGF10_11], 124274788 [MEGF10_11], 124275244 [MEGF10_11]) binds 124291418 [GULP1].
124263519 [SCARF1] group (124263519 [SCARF1], 124264029 [SCARF1], 124252903 [SCARF1], 124264517 [SCARF1], 124277347 [SCARF1], 124289054 [SCARF1], 124289615 [SCARF1], 124289756 [SCARF1], 124289757 [SCARF1], 124267509 [SCARF1], 124257264 [SCARF1], 124257265 [SCARF1], 124271605 [SCARF1], 124262496 [SCARF1], 124286196 [SCARF1]) binds 124291418 [GULP1].
124258164 [SIRPA_B1_G] activates 124257158 [PTPN11].
124253350 [JAK2] phosphorylates 124259677 [ERK].
124256521 [MAP2K1] phosphorylates 124259677 [ERK].
124259677 [ERK] indirectly induces expression of 124271085 [PTGS2] and 124286587 [ATP2A].
124271085 [PTGS2] indirectly activates Prostaglandin E2.
Prostaglandin E2 activates 124272304 [PTGER4] group (124272304 [PTGER4], 124283948 [PTGER4], 124284054 [PTGER4], 124275368 [PTGER4]).
124286587 [ATP2A] indirectly inhibits 124275994 [CAMK2].
124275994 [CAMK2] phosphorylates 124281990 [P38]/124281991 [P38].
124281990 [P38]/124281991 [P38] phosphorylates 124278764 [MAPKAPK2].
124278764 [MAPKAPK2] changes state to 124254639 [ALOX5] group (124254639 [ALOX5], 124259952 [ALOX5], 124261755 [ALOX5], 124261766 [ALOX5], 124285520 [ALOX5]) (phosphorylation).
124283478 [ELMO1] binds 124271646 [DOCK1].
124288531 [RAB5B] group (124288531 [RAB5B], 124288539 [RAB5B], 124288504 [RAB5C], 124258264 [RAB5C]) binds 124259202 [VPS3] group (124259202 [VPS3], 124265294 [VPS8], 124272168 [VPS11], 124262673 [VPS16], 124281850 [VPS18], 124259059 [VPS33A]).
S-Adenosyl-L-methionine activates 124262357 [DNMT3].
124262357 [DNMT3] indirectly inhibits 124264790 [DUSP2S]/124288283 [DUSP2S].
124264790 [DUSP2S]/124288283 [DUSP2S] inhibits 124259677 [ERK].
NAD+ activates 124289362 [SIRT1].
124289362 [SIRT1] activates 124290032 [PBX1].
124261225 [PQLC2] changes state to L-Arginine.
124272168 [VPS11] group (124272168 [VPS11], 124262673 [VPS16], 124281850 [VPS18], 124259059 [VPS33A], 124289857 [VPS39], 124285082 [VPS41]) binds 124252922 [RAB7A].
124291432 [LIPA] group (124291432 [LIPA], 124281419 [LIPA], 124281420 [LIPA], 124281451 [LIPA]) activates 124262414 [NR1H3] and 124264112 [NR1C3]/124268679 [NR1C3].
124262414 [NR1H3] induces expression of 124267007 [ABCA1]/124284663 [ABCA1].
124259426 [LYPLA3] activates 124264112 [NR1C3]/124268679 [NR1C3].
124264112 [NR1C3]/124268679 [NR1C3] binds 124253653 [RXRA].
124264112 [NR1C3]/124268679 [NR1C3] induces expression of 124275702 [MFGE8].

[Genes]
124275872: caspase-3-like isoform X1 [K02187; EC 3.4.22.56]
124277155: caspase-7-like [K02187; EC 3.4.22.56]
124280186: caspase-3-like [K02187; EC 3.4.22.56]
124282813: caspase-3-like [K02187; EC 3.4.22.56]
124271978: caspase-3-like [K02187; EC 3.4.22.56]
124284013: caspase-3-like [K02187; EC 3.4.22.56]
124273441: caspase-3-like [K02187; EC 3.4.22.56]
124277140: caspase-3-like [K04397; EC 3.4.22.60]
124277141: caspase-7-like [K04397; EC 3.4.22.60]
124277144: uncharacterized protein LOC124277144 [K04397; EC 3.4.22.60]
124277152: caspase-3-like [K04397; EC 3.4.22.60]
124277154: caspase-7-like [K04397; EC 3.4.22.60]
124277156: LOW QUALITY PROTEIN: caspase-7-like [K04397; EC 3.4.22.60]
124277157: caspase-7-like isoform X1 [K04397; EC 3.4.22.60]
124280306: caspase-3-like [K04397; EC 3.4.22.60]
124291479: LOW QUALITY PROTEIN: uncharacterized protein LOC124291479 [K04397; EC 3.4.22.60]
124283934: caspase-3-like [K04397; EC 3.4.22.60]
124283944: caspase-7-like [K04397; EC 3.4.22.60]
124283953: caspase-3-like [K04397; EC 3.4.22.60]
124282272: LOW QUALITY PROTEIN: sphingosine kinase 1-like [K04718; EC 2.7.1.91]
124282138: LOW QUALITY PROTEIN: 85/88 kDa calcium-independent phospholipase A2-like [K16343; EC 3.1.1.4]
124270551: LOW QUALITY PROTEIN: 85/88 kDa calcium-independent phospholipase A2-like [K16343; EC 3.1.1.4]
124267007: LOW QUALITY PROTEIN: phospholipid-transporting ATPase ABCA1-like [K05641]
124284663: phospholipid-transporting ATPase ABCA1-like [K05641]
124265245: ADAM 17-like protease [K06059; EC 3.4.24.86]
124272395: LOW QUALITY PROTEIN: ADAM 17-like protease [K06059; EC 3.4.24.86]
124253926: disintegrin and metalloproteinase domain-containing protein 10-like isoform X1 [K06704; EC 3.4.24.81]
124268832: LOW QUALITY PROTEIN: disintegrin and metalloproteinase domain-containing protein 10-like [K06704; EC 3.4.24.81]
124269537: disintegrin and metalloproteinase domain-containing protein 10-like [K06704; EC 3.4.24.81]
124285374: hypoxia-inducible factor 1-alpha-like isoform X1 [K08268]
124261266: LOW QUALITY PROTEIN: aryl hydrocarbon receptor nuclear translocator homolog [K09097]
124253350: tyrosine-protein kinase JAK2-like [K04447; EC 2.7.10.2]
124259677: LOW QUALITY PROTEIN: mitogen-activated protein kinase 1-like [K04371; EC 2.7.11.24]
124264112: nuclear hormone receptor E75-like [K08530]
124268679: ecdysone-induced protein 78C-like [K08530]
124253653: retinoic acid receptor RXR-like isoform X1 [K08524]
124275702: lactadherin-like isoform X1 [K17253]
124256521: LOW QUALITY PROTEIN: dual specificity mitogen-activated protein kinase kinase 1-like [K04368; EC 2.7.12.2]
124271085: LOW QUALITY PROTEIN: prostaglandin G/H synthase 2-like [K11987; EC 1.14.99.1]
124272304: prostaglandin E2 receptor EP4 subtype-like isoform X1 [K04261]
124283948: prostaglandin E2 receptor EP4 subtype-like [K04261]
124284054: prostaglandin E2 receptor EP4 subtype-like [K04261]
124275368: prostaglandin E2 receptor EP3 subtype-like [K04261]
124262357: DNA (cytosine-5)-methyltransferase 3B-like [K17398; EC 2.1.1.37]
124286587: LOW QUALITY PROTEIN: calcium-transporting ATPase sarcoplasmic/endoplasmic reticulum type-like [K05853; EC 7.2.2.10]
124275994: calcium/calmodulin-dependent protein kinase type II delta chain-like isoform X1 [K04515; EC 2.7.11.17]
124281990: mitogen-activated protein kinase 14-like [K04441; EC 2.7.11.24]
124281991: mitogen-activated protein kinase 14-like [K04441; EC 2.7.11.24]
124278764: MAP kinase-activated protein kinase 2-like [K04443; EC 2.7.11.1]
124254639: allene oxide synthase-lipoxygenase protein-like isoform X1 [K00461; EC 1.13.11.34]
124259952: polyunsaturated fatty acid lipoxygenase ALOX8-like [K00461; EC 1.13.11.34]
124261755: LOW QUALITY PROTEIN: allene oxide synthase-lipoxygenase protein-like [K00461; EC 1.13.11.34]
124261766: polyunsaturated fatty acid 5-lipoxygenase-like [K00461; EC 1.13.11.34]
124285520: allene oxide synthase-lipoxygenase protein-like [K00461; EC 1.13.11.34]
124264790: dual specificity protein phosphatase 7-like [K04459; EC 3.1.3.16, 3.1.3.48]
124288283: dual specificity protein phosphatase 16-like isoform X1 [K04459; EC 3.1.3.16, 3.1.3.48]
124254573: anoctamin-4-like isoform X1 [K19499]
124291476: LOW QUALITY PROTEIN: anoctamin-7-like [K19501]
124259754: basigin-like [K06535]
124255042: uncharacterized protein LOC124255042 [K26811]
124266264: XK-related protein 6-like [K26811]
124266219: LOW QUALITY PROTEIN: phospholipid-transporting ATPase IA-like [K14802; EC 7.6.2.1]
124262443: phospholipid-transporting ATPase IF-like isoform X1 [K26934; EC 7.6.2.1]
124262079: cell cycle control protein 50A-like isoform X1 [K26935]
124275391: focal adhesion kinase 1-like isoform X1 [K05725; EC 2.7.10.2]
124292085: LOW QUALITY PROTEIN: enhancer of filamentation 1-like [K05726]
124267677: adapter molecule Crk-like [K04438]
124283478: LOW QUALITY PROTEIN: engulfment and cell motility protein 1-like [K12366]
124271646: LOW QUALITY PROTEIN: dedicator of cytokinesis protein 1-like [K13708]
124289302: ras-related C3 botulinum toxin substrate 1 [K04392]
124267323: ras-related C3 botulinum toxin substrate 2-like [K04392]
124288688: LOW QUALITY PROTEIN: calreticulin-like [K08057]
124273921: LOW QUALITY PROTEIN: low-density lipoprotein receptor-related protein 1-like [K04550]
124252956: multiple epidermal growth factor-like domains protein 10 isoform X1 [K24068]
124253020: scavenger receptor class F member 1-like [K24068]
124253720: uncharacterized protein LOC124253720 isoform X1 [K24068]
124265993: multiple epidermal growth factor-like domains protein 10 [K24068]
124288945: prolow-density lipoprotein receptor-related protein 1-like [K24068]
124255087: multiple epidermal growth factor-like domains protein 6 [K24068]
124290724: multiple epidermal growth factor-like domains protein 10 isoform X1 [K24068]
124290818: multiple epidermal growth factor-like domains protein 11 isoform X1 [K24068]
124292115: multiple epidermal growth factor-like domains protein 10 isoform X1 [K24068]
124269300: multiple epidermal growth factor-like domains protein 11 [K24068]
124262844: multiple epidermal growth factor-like domains protein 10 isoform X1 [K24068]
124262847: multiple epidermal growth factor-like domains protein 10 isoform X1 [K24068]
124274788: protein draper-like [K24068]
124275244: multiple epidermal growth factor-like domains protein 6 [K24068]
124263519: multiple epidermal growth factor-like domains protein 10 isoform X1 [K24318]
124264029: uncharacterized protein LOC124264029 isoform X1 [K24318]
124252903: protein draper-like [K24318]
124264517: uncharacterized protein LOC124264517 [K24318]
124277347: uncharacterized protein LOC124277347 [K24318]
124289054: dentin matrix acidic phosphoprotein 1-like isoform X1 [K24318]
124289615: multiple epidermal growth factor-like domains protein 6 isoform X1 [K24318]
124289756: multiple epidermal growth factor-like domains protein 10 [K24318]
124289757: platelet endothelial aggregation receptor 1-like [K24318]
124267509: multiple epidermal growth factor-like domains protein 6 isoform X1 [K24318]
124257264: multiple epidermal growth factor-like domains protein 10 isoform X1 [K24318]
124257265: multiple epidermal growth factor-like domains protein 10 isoform X1 [K24318]
124271605: multiple epidermal growth factor-like domains protein 10 [K24318]
124262496: scavenger receptor class F member 1-like [K24318]
124286196: multiple epidermal growth factor-like domains protein 6 isoform X1 [K24318]
124291418: PTB domain-containing engulfment adapter protein 1-like isoform X1 [K23285]
124288531: ras-related protein Rab-5B-like [K07888]
124288539: ras-related protein RABF1-like [K07888]
124288504: ras-related protein Rab-5C-like [K07889]
124258264: uncharacterized protein LOC124258264 [K07889]
124259202: transforming growth factor-beta receptor-associated protein 1-like [K20177]
124265294: LOW QUALITY PROTEIN: vacuolar protein sorting-associated protein 8 homolog [K20178]
124272168: LOW QUALITY PROTEIN: vacuolar protein sorting-associated protein 11 homolog [K20179]
124262673: vacuolar protein sorting-associated protein 16 homolog [K20180]
124281850: vacuolar protein sorting-associated protein 18 homolog isoform X1 [K20181]
124259059: vacuolar protein sorting-associated protein 33A-like isoform X1 [K20182]
124286885: ras-related protein Rab-14 [K07881]
124289857: vam6/Vps39-like protein isoform X1 [K20183]
124285082: vacuolar protein sorting-associated protein 41 homolog isoform X1 [K20184]
124252922: ras-related protein Rab-7a [K07897; EC 3.6.5.2]
124261225: lysosomal amino acid transporter 1 homolog [K23678]
124280061: arginase-1-like [K01476; EC 3.5.3.1]
124255962: ornithine decarboxylase-like [K01581; EC 4.1.1.17]
124256732: LOW QUALITY PROTEIN: ornithine decarboxylase-like [K01581; EC 4.1.1.17]
124271017: ornithine decarboxylase-like [K01581; EC 4.1.1.17]
124259808: ornithine decarboxylase 1-like [K01581; EC 4.1.1.17]
124275157: ornithine decarboxylase-like isoform X1 [K01581; EC 4.1.1.17]
124275159: ornithine decarboxylase-like isoform X1 [K01581; EC 4.1.1.17]
124275161: ornithine decarboxylase-like isoform X1 [K01581; EC 4.1.1.17]
124290972: cholesterol 25-hydroxylase-like protein 1, member 2 [K10223; EC 1.14.99.38]
124260256: cholesterol 25-hydroxylase-like [K10223; EC 1.14.99.38]
124262414: nuclear hormone receptor HR96-like isoform X1 [K08536]
124283002: LOW QUALITY PROTEIN: carnitine O-palmitoyltransferase 1, liver isoform-like [K08765; EC 2.3.1.21]
124286181: carnitine O-palmitoyltransferase 1, liver isoform-like [K08765; EC 2.3.1.21]
124255225: cytochrome b-c1 complex subunit Rieske, mitochondrial-like [K00411; EC 7.1.1.8]
124289362: LOW QUALITY PROTEIN: NAD-dependent protein deacetylase sirtuin-1-like [K11411; EC 2.3.1.286]
124290032: pre-B-cell leukemia transcription factor 1-like isoform X1 [K09355]
124291432: lysosomal acid lipase/cholesteryl ester hydrolase-like [K01052; EC 3.1.1.13]
124281419: lysosomal acid lipase/cholesteryl ester hydrolase-like [K01052; EC 3.1.1.13]
124281420: gastric triacylglycerol lipase-like [K01052; EC 3.1.1.13]
124281451: LOW QUALITY PROTEIN: lysosomal acid lipase/cholesteryl ester hydrolase-like [K01052; EC 3.1.1.13]
124259426: LOW QUALITY PROTEIN: phospholipase A2 group XV-like [K06129; EC 3.1.1.5]
124264590: glucose transporter type 1-like [K07299]
124268214: solute carrier family 2, facilitated glucose transporter member 1-like isoform X1 [K07299]
124258164: uncharacterized protein LOC124258164 [K06551]
124257158: tyrosine-protein phosphatase non-receptor type 11-like isoform X1 [K07293; EC 3.1.3.48]
